Organism: Homo sapiens

Components:
TOP2A (DNA topoisomerase 2-alpha, UniProt P11388)
ZNF451 (E3 SUMO-protein ligase ZNF451, UniProt Q9Y4E5)

hu.MAP: huMAP3_05334.1
Evidence: machine learning method evidence used in automatic assertion (ECO:0008004)

Complex: Predicted complex TOP2A-ZNF451
Complex Portal accession: CPX-18995